N(7)-methylguanine-tRNA biosynthesis in Candidatus Venteria ishoeyi

Class: tRNA modification. Proteins placed by automatic annotation (unreviewed entries).

Member: tRNA (guanine(46)-N(7))-methyltransferase (EC 2.1.1.33). Genes: trmB (MBHS_04066, A0A1H6FG86)
  guanosine(46) in tRNA + S-adenosyl-L-methionine = N(7)-methylguanosine(46) in tRNA + S-adenosyl-L-homocysteine [RHEA:42708]
